A KEGG organism pathway
Organism: Streptomyces cyaneochromogenes (Prokaryotes > Bacteria > Actinomycetota > Streptomyces)
Projected from a reference pathway through KEGG orthologs, so not all of it need apply to this organism.

Reactions:
- Propanoyl-CoA <=> Propenoyl-CoA. Electron-transferring flavoprotein + Propanoyl-CoA <=> Reduced electron-transferring flavoprotein + Propenoyl-CoA (R04432, EC 1.3.8.1). Catalysed by butyryl-CoA dehydrogenase: EJ357_09645.
- Propenoyl-CoA <=> 3-Hydroxypropionyl-CoA. 3-Hydroxypropionyl-CoA <=> Propenoyl-CoA + H2O (R03045, EC 4.2.1.17). Catalysed by enoyl-CoA hydratase: EJ357_32155; 3-hydroxyacyl-CoA dehydrogenase / enoyl-CoA hydratase / 3-hydroxybutyryl-CoA epimerase: EJ357_40390.
- 3-Oxopropanoate => Acetyl-CoA. 3-Oxopropanoate + CoA + NAD+ <=> Acetyl-CoA + CO2 + NADH + H+ (R00705, EC 1.2.1.18, 1.2.1.27). Catalysed by malonate-semialdehyde dehydrogenase (acetylating) / methylmalonate-semialdehyde dehydrogenase: mmsA (EJ357_16445), EJ357_41115.
- 3-Oxopropanoate => Acetyl-CoA. 3-Oxopropanoate + CoA + NADP+ <=> Acetyl-CoA + CO2 + NADPH + H+ (R00706, EC 1.2.1.18). Catalysed by malonate-semialdehyde dehydrogenase (acetylating) / methylmalonate-semialdehyde dehydrogenase: mmsA, EJ357_41115.
- beta-Alanine <=> 3-Oxopropanoate. beta-Alanine + 2-Oxoglutarate <=> 3-Oxopropanoate + L-Glutamate (R00908, EC 2.6.1.19, 2.6.1.55). Catalysed by 4-aminobutyrate aminotransferase: EJ357_38315, EJ357_45665; 4-aminobutyrate aminotransferase / (S)-3-amino-2-methylpropionate transaminase / 5-aminovalerate transaminase: gabT (EJ357_33345); taurine---2-oxoglutarate transaminase: EJ357_25430.
- beta-Alanine => Pantothenate. ATP + (R)-Pantoate + beta-Alanine <=> AMP + Diphosphate + Pantothenate (R02473, EC 6.3.2.1). Catalysed by pantoate--beta-alanine ligase: EJ357_26170.
- L-Aspartate => beta-Alanine. L-Aspartate <=> beta-Alanine + CO2 (R00489, EC 4.1.1.11, 4.1.1.15). Catalysed by aspartate 1-decarboxylase: EJ357_04975, EJ357_41785; glutamate decarboxylase: EJ357_26015.
- 5,6-Dihydrouracil <=> 3-Ureidopropionate. 5,6-Dihydrouracil + H2O <=> 3-Ureidopropionate (R02269, EC 3.5.2.2). Catalysed by dihydropyrimidinase: hydA (EJ357_38330).
- 3-Ureidopropionate <=> beta-Alanine. 3-Ureidopropionate + H2O <=> beta-Alanine + CO2 + Ammonia (R00905, EC 3.5.1.6). Catalysed by beta-ureidopropionase: EJ357_38310, EJ357_38325; beta-ureidopropionase / N-carbamoyl-L-amino-acid hydrolase: EJ357_18505.
- 3-Aminopropanal => beta-Alanine. 3-Aminopropanal + NAD+ + H2O <=> beta-Alanine + NADH + H+ (R00904, EC 1.2.1.3). Catalysed by aldehyde dehydrogenase (NAD+): EJ357_09675, EJ357_13645, EJ357_25995, EJ357_29095, EJ357_38230, EJ357_45735, EJ357_46145.
- 4-Aminobutyraldehyde => 4-Aminobutanoate. 4-Aminobutyraldehyde + NAD+ + H2O <=> 4-Aminobutanoate + NADH + H+ (R02549, EC 1.2.1.3). Catalysed by aldehyde dehydrogenase (NAD+): EJ357_09675, EJ357_13645, EJ357_25995, EJ357_29095, EJ357_38230, EJ357_45735, EJ357_46145.
- 1,3-Diaminopropane => 3-Aminopropanal. 1,3-Diaminopropane + Oxygen + H2O <=> 3-Aminopropanal + Ammonia + Hydrogen peroxide (R03139, EC 1.4.3.21). Catalysed by primary-amine oxidase: EJ357_36310.

Compounds on the reference map, across all species:
Acetyl-CoA; L-Aspartate; Malonyl-CoA; beta-Alanine; Propanoyl-CoA; Uracil; L-Histidine; 3-Oxopropanoate; Spermidine; 4-Aminobutanoate; Malonate; Carnosine; 5,6-Dihydrouracil; 4-Aminobutyraldehyde; Spermine; Propynoate; Pantothenate; Propenoyl-CoA; 1,3-Diaminopropane; 3-Hydroxypropanoate; N-Acetyl-beta-alanine; beta-Alanyl-N(pi)-methyl-L-histidine; beta-Alanyl-CoA; 3-Ureidopropionate; D-4'-Phosphopantothenate; Quinolinate; beta-Alanyl-L-arginine; beta-Alanyl-L-lysine; 3-Aminopropanal; 3-Hydroxypropionyl-CoA; beta-Nitropropanoate; 3-Aminopropiononitrile

This pathway is beta-Alanine metabolism - Streptomyces cyaneochromogenes.
KEGG pathway scya00410
Class: Metabolism > Metabolism of other amino acids

Related pathways:
- Fatty acid biosynthesis; Pyrimidine metabolism; Alanine, aspartate and glutamate metabolism; Arginine and proline metabolism; Cyanoamino acid metabolism; Propanoate metabolism; Pantothenate and CoA biosynthesis
